Pathway: Carbapenem biosynthesis - Aeromonas hydrophila MX16A
KEGG pathway aaj00332
Organism: Aeromonas hydrophila MX16A (Prokaryotes > Bacteria > other Gammaproteobacteria > Aeromonas)
Projected from a reference pathway through KEGG orthologs, so not all of it need apply to this organism.
Class: Metabolism > Biosynthesis of other secondary metabolites

Reactions
* L-Glutamate => L-Glutamyl 5-phosphate. ATP + L-Glutamate <=> ADP + L-Glutamyl 5-phosphate (R00239, EC 2.7.2.11). Catalysed by glutamate 5-kinase: BOQ57_17505.
* L-Glutamyl 5-phosphate => L-Glutamate 5-semialdehyde. L-Glutamate 5-semialdehyde + Orthophosphate + NADP+ <=> L-Glutamyl 5-phosphate + NADPH + H+ (R03313, EC 1.2.1.41). Catalysed by glutamate-5-semialdehyde dehydrogenase: BOQ57_17500.
